MapMan bin: Lipid metabolism > lipid A biosynthesis > UDP-3-O-(3-hydroxymyristoyl)glucosamine N-acyltransferase (LpxD)
Species: Erigeron canadensis
Database: MapMan bin assignment (PLAZA 5.0)
Identifier: 5.6.3
Parent bin: Lipid metabolism > lipid A biosynthesis

Genes assigned to this bin (1):
- ECA236G4636
